# Migut.I00063 targets

Organism: Mimulus guttatus
Source: PlantRegMap
Method: promoter scan with the factor's binding motif, no further support

Genes with the motif in their promoter (623):
Migut.A00066, Migut.A00139, Migut.A00179, Migut.A00181, Migut.A00225, Migut.A00275, Migut.A00280, Migut.A00319, Migut.A00320, Migut.A00323, Migut.A00338, Migut.A00339, Migut.A00470, Migut.A00512, Migut.A00524, Migut.A00615, Migut.A00627, Migut.A00663, Migut.A00791, Migut.A00794, Migut.A00827, Migut.A00884, Migut.A00950, Migut.A01028, Migut.A01034,
Migut.A01098, Migut.A01109, Migut.A01186, Migut.A01199, Migut.A01205, Migut.B00010, Migut.B00081, Migut.B00105, Migut.B00118, Migut.B00264, Migut.B00293, Migut.B00461, Migut.B00496, Migut.B00563, Migut.B00567, Migut.B00646, Migut.B00666, Migut.B00685, Migut.B00808, Migut.B00838, Migut.B00857, Migut.B00875, Migut.B00933, Migut.B00981, Migut.B01016,
Migut.B01183, Migut.B01216, Migut.B01272, Migut.B01331, Migut.B01344, Migut.B01362, Migut.B01407, Migut.B01468, Migut.B01471, Migut.B01485, Migut.B01519, Migut.B01521, Migut.B01600, Migut.B01658, Migut.B01695, Migut.B01766, Migut.B01769, Migut.B01796, Migut.B01851, Migut.B01904, Migut.B01906, Migut.C00072, Migut.C00092, Migut.C00314, Migut.C00416,
Migut.C00440, Migut.C00513, Migut.C00518, Migut.C00577, Migut.C00653, Migut.C00678, Migut.C00692, Migut.C00710, Migut.C00735, Migut.C00757, Migut.C00809, Migut.C00841, Migut.C00862, Migut.C00878, Migut.C00903, Migut.C00905, Migut.C00977, Migut.C01033, Migut.C01091, Migut.C01109, Migut.C01212, Migut.C01213, Migut.C01214, Migut.C01216, Migut.C01218,
Migut.C01270, Migut.C01278, Migut.C01292, Migut.C01293, Migut.C01329, Migut.C01356, Migut.C01366, Migut.D00008, Migut.D00017, Migut.D00072, Migut.D00086, Migut.D00102, Migut.D00103, Migut.D00111, Migut.D00171, Migut.D00202, Migut.D00227, Migut.D00237, Migut.D00241, Migut.D00252, Migut.D00253, Migut.D00341, Migut.D00345, Migut.D00432, Migut.D00462,
Migut.D00468, Migut.D00485, Migut.D00521, Migut.D00596, Migut.D00673, Migut.D00676, Migut.D00769, Migut.D00772, Migut.D00784, Migut.D00808, Migut.D00812, Migut.D00899, Migut.D00983, Migut.D01031, Migut.D01103, Migut.D01554, Migut.D01754, Migut.D01824, Migut.D01840, Migut.D01933, Migut.D01965, Migut.D02015, Migut.D02018, Migut.D02163, Migut.D02221,
Migut.D02231, Migut.D02274, Migut.D02442, Migut.D02535, Migut.E00030, Migut.E00112, Migut.E00124, Migut.E00278, Migut.E00284, Migut.E00391, Migut.E00395, Migut.E00413, Migut.E00466, Migut.E00482, Migut.E00501, Migut.E00510, Migut.E00520, Migut.E00581, Migut.E00661, Migut.E00723, Migut.E00730, Migut.E00735, Migut.E00807, Migut.E00840, Migut.E00952,
Migut.E01093, Migut.E01155, Migut.E01236, Migut.E01373, Migut.E01526, Migut.E01548, Migut.E01561, Migut.E01651, Migut.F00219, Migut.F00254, Migut.F00255, Migut.F00258, Migut.F00288, Migut.F00340, Migut.F00354, Migut.F00375, Migut.F00390, Migut.F00450, Migut.F00486, Migut.F00548, Migut.F00549, Migut.F00554, Migut.F00739, Migut.F00744, Migut.F00751,
Migut.F00771, Migut.F00809, Migut.F01036, Migut.F01101, Migut.F01158, Migut.F01168, Migut.F01185, Migut.F01188, Migut.F01209, Migut.F01239, Migut.F01240, Migut.F01276, Migut.F01277, Migut.F01278, Migut.F01343, Migut.F01462, Migut.F01509, Migut.F01519, Migut.F01532, Migut.F01646, Migut.F01755, Migut.F01776, Migut.F01777, Migut.F01780, Migut.F01904,
Migut.F02000, Migut.F02001, Migut.F02081, Migut.F02082, Migut.G00112, Migut.G00133, Migut.G00138, Migut.G00216, Migut.G00247, Migut.G00256, Migut.G00260, Migut.G00273, Migut.G00362, Migut.G00440, Migut.G00450, Migut.G00544, Migut.G00545, Migut.G00563, Migut.G00602, Migut.G00642, Migut.G00654, Migut.G00715, Migut.G00946, Migut.G01092, Migut.G01128,
Migut.G01222, Migut.G01259, Migut.G01312, Migut.G01320, Migut.H00023, Migut.H00115, Migut.H00145, Migut.H00152, Migut.H00273, Migut.H00319, Migut.H00348, Migut.H00414, Migut.H00602, Migut.H00638, Migut.H00736, Migut.H00746, Migut.H00785, Migut.H00787, Migut.H00803, Migut.H00805, Migut.H00807, Migut.H00924, Migut.H00987, Migut.H01082, Migut.H01109,
Migut.H01324, Migut.H01330, Migut.H01403, Migut.H01418, Migut.H01456, Migut.H01527, Migut.H01579, Migut.H01611, Migut.H01615, Migut.H01661, Migut.H01693, Migut.H01876, Migut.H01877, Migut.H01888, Migut.H01915, Migut.H02009, Migut.H02018, Migut.H02019, Migut.H02022, Migut.H02024, Migut.H02048, Migut.H02092, Migut.H02203, Migut.H02233, Migut.H02265,
Migut.H02367, Migut.H02404, Migut.H02435, Migut.H02438, Migut.H02468, Migut.H02509, Migut.H02514, Migut.H02529, Migut.H02541, Migut.H02557, Migut.I00009, Migut.I00056, Migut.I00063, Migut.I00077, Migut.I00126, Migut.I00138, Migut.I00198, Migut.I00256, Migut.I00282, Migut.I00396, Migut.I00427, Migut.I00433, Migut.I00455, Migut.I00517, Migut.I00559,
Migut.I00576, Migut.I00589, Migut.I00641, Migut.I00688, Migut.I00752, Migut.I00770, Migut.I00786, Migut.I00806, Migut.I00848, Migut.I00851, Migut.I00872, Migut.I00874, Migut.I00886, Migut.I00915, Migut.I01020, Migut.I01078, Migut.I01179, Migut.J00020, Migut.J00021, Migut.J00280, Migut.J00296, Migut.J00402, Migut.J00416, Migut.J00567, Migut.J00619,
Migut.J00665, Migut.J00674, Migut.J00687, Migut.J00699, Migut.J00706, Migut.J00779, Migut.J00804, Migut.J00886, Migut.J00987, Migut.J01004, Migut.J01024, Migut.J01091, Migut.J01202, Migut.J01240, Migut.J01274, Migut.J01277, Migut.J01301, Migut.J01306, Migut.J01540, Migut.J01564, Migut.J01604, Migut.J01665, Migut.J01686, Migut.J01697, Migut.J01818,
Migut.J01819, Migut.K00159, Migut.K00269, Migut.K00304, Migut.K00354, Migut.K00358, Migut.K00362, Migut.K00379, Migut.K00418, Migut.K00424, Migut.K00467, Migut.K00477, Migut.K00578, Migut.K00630, Migut.K00661, Migut.K00694, Migut.K00728, Migut.K00773, Migut.K00844, Migut.K00909, Migut.K00987, Migut.K00992, Migut.K01035, Migut.K01088, Migut.K01134,
Migut.K01206, Migut.K01362, Migut.K01382, Migut.K01401, Migut.K01422, Migut.K01458, Migut.K01479, Migut.L00151, Migut.L00211, Migut.L00218, Migut.L00245, Migut.L00344, Migut.L00345, Migut.L00503, Migut.L00514, Migut.L00515, Migut.L00547, Migut.L00548, Migut.L00641, Migut.L00647, Migut.L00685, Migut.L00886, Migut.L00955, Migut.L01007, Migut.L01008,
Migut.L01019, Migut.L01041, Migut.L01116, Migut.L01173, Migut.L01193, Migut.L01231, Migut.L01267, Migut.L01298, Migut.L01299, Migut.L01336, Migut.L01338, Migut.L01448, Migut.L01474, Migut.L01502, Migut.L01646, Migut.L01653, Migut.L01758, Migut.L01832, Migut.L01852, Migut.L01873, Migut.L01943, Migut.L01949, Migut.L01955, Migut.L01956, Migut.L02053,
Migut.M00022, Migut.M00065, Migut.M00084, Migut.M00153, Migut.M00166, Migut.M00176, Migut.M00196, Migut.M00296, Migut.M00349, Migut.M00355, Migut.M00395, Migut.M00444, Migut.M00479, Migut.M00586, Migut.M00615, Migut.M00624, Migut.M00646, Migut.M00655, Migut.M00690, Migut.M00731, Migut.M00756, Migut.M00759, Migut.M00780, Migut.M00832, Migut.M00841,
Migut.M00853, Migut.M00875, Migut.M00938, Migut.M00971, Migut.M01007, Migut.M01014, Migut.M01078, Migut.M01079, Migut.M01087, Migut.M01129, Migut.M01145, Migut.M01171, Migut.M01211, Migut.M01264, Migut.M01265, Migut.M01364, Migut.M01376, Migut.M01398, Migut.M01446, Migut.M01450, Migut.M01486, Migut.M01546, Migut.M01590, Migut.M01595, Migut.M01682,
Migut.M01686, Migut.M01709, Migut.M01744, Migut.M01828, Migut.M01869, Migut.M01902, Migut.M01932, Migut.M01945, Migut.M01971, Migut.N00027, Migut.N00031, Migut.N00114, Migut.N00172, Migut.N00211, Migut.N00333, Migut.N00349, Migut.N00362, Migut.N00371, Migut.N00410, Migut.N00411, Migut.N00412, Migut.N00413, Migut.N00482, Migut.N00529, Migut.N00564,
Migut.N00587, Migut.N00594, Migut.N00595, Migut.N00597, Migut.N00599, Migut.N00605, Migut.N00607, Migut.N00608, Migut.N00680, Migut.N00702, Migut.N00785, Migut.N00792, Migut.N00807, Migut.N00851, Migut.N00928, Migut.N00973, Migut.N00980, Migut.N01034, Migut.N01060, Migut.N01063, Migut.N01078, Migut.N01084, Migut.N01105, Migut.N01126, Migut.N01174,
Migut.N01237, Migut.N01268, Migut.N01309, Migut.N01343, Migut.N01368, Migut.N01370, Migut.N01457, Migut.N01549, Migut.N01576, Migut.N01591, Migut.N01652, Migut.N01699, Migut.N01704, Migut.N01739, Migut.N01740, Migut.N01743, Migut.N01781, Migut.N01835, Migut.N01841, Migut.N01848, Migut.N01859, Migut.N01885, Migut.N01898, Migut.N01901, Migut.N01928,
Migut.N01931, Migut.N01942, Migut.N02007, Migut.N02017, Migut.N02170, Migut.N02288, Migut.N02297, Migut.N02349, Migut.N02461, Migut.N02522, Migut.N02538, Migut.N02583, Migut.N02591, Migut.N02637, Migut.N02652, Migut.N02684, Migut.N02716, Migut.N02797, Migut.N02824, Migut.N02962, Migut.N03148, Migut.N03208, Migut.N03209, Migut.N03212, Migut.N03216,
Migut.N03287, Migut.O00058, Migut.O00076, Migut.O00105, Migut.O00143, Migut.O00194, Migut.O00238, Migut.O00253, Migut.O00270, Migut.O00301, Migut.O00316, Migut.O00319, Migut.O00326, Migut.O00341, Migut.O00345, Migut.O00448, Migut.O00522, Migut.O00584, Migut.O00710, Migut.O00869, Migut.O00878, Migut.O00901, Migut.O00931
